16S rRNA modification in Caldimonas brevitalea DSM 7029

Genome GCF_001017435.1 (Betaproteobacteria); 11 of 16 orthologous groups present.

- RsmA, 16S rRNA A1518 and A1519 N6-dimethyltransferase RsmA/KsgA/DIM1 (COG0030; EC 2.1.1.182): AAW51_RS01320 (WP_047193186.1, 256 aa)
  adenosine(1518)/adenosine(1519) in 16S rRNA + 4 S-adenosyl-L-methionine = N(6)-dimethyladenosine(1518)/N(6)-dimethyladenosine(1519) in 16S rRNA + 4 S-adenosyl-L-homocysteine + 4 H(+)
- RsmB, 16S rRNA C967 or C1407 C5-methylase, RsmB/RsmF family (COG0144; EC 2.1.1.176): AAW51_RS01710 (WP_238947728.1, 454 aa), AAW51_RS06850 (WP_047194011.1, 419 aa)
  cytidine(967) in 16S rRNA + S-adenosyl-L-methionine = 5-methylcytidine(967) in 16S rRNA + S-adenosyl-L-homocysteine + H(+)
- RsmD, 16S rRNA G966 N2-methylase RsmD (COG0742; EC 2.1.1.171): AAW51_RS05195 (WP_047193745.1, 193 aa)
  guanosine(966) in 16S rRNA + S-adenosyl-L-methionine = N(2)-methylguanosine(966) in 16S rRNA + S-adenosyl-L-homocysteine + H(+)
- RsmE, 16S rRNA U1498 N3-methylase RsmE (COG1385; EC 2.1.1.193): AAW51_RS01285 (WP_047193179.1, 250 aa)
  uridine(1498) in 16S rRNA + S-adenosyl-L-methionine = N(3)-methyluridine(1498) in 16S rRNA + S-adenosyl-L-homocysteine + H(+)
- RsmG, 16S rRNA G527 N7-methylase RsmG (COG0357; EC 2.1.1.170): AAW51_RS27505 (WP_047197168.1, 227 aa)
  guanosine(527) in 16S rRNA + S-adenosyl-L-methionine = N(7)-methylguanosine(527) in 16S rRNA + S-adenosyl-L-homocysteine
- RmsH, 16S rRNA C1402 N4-methylase RsmH (COG0275; EC 2.1.1.199): AAW51_RS05840 (WP_047193855.1, 311 aa)
  cytidine(1402) in 16S rRNA + S-adenosyl-L-methionine = N(4)-methylcytidine(1402) in 16S rRNA + S-adenosyl-L-homocysteine + H(+)
- RsmI, 16S rRNA C1402 (ribose-2'-O) methylase RsmI (COG0313; EC 2.1.1.198): AAW51_RS22320 (WP_047196366.1, 260 aa), AAW51_RS26890 (WP_047197077.1, 303 aa)
  cytidine(1402) in 16S rRNA + S-adenosyl-L-methionine = 2'-O-methylcytidine(1402) in 16S rRNA + S-adenosyl-L-homocysteine + H(+)
- RimM, 16S rRNA maturation factor RimM (COG0806): AAW51_RS18715 (WP_047198025.1, 193 aa)
- RsuA, 16S rRNA U516 or 23S rRNA U2605 pseudouridylate synthase RsuA (COG1187; EC 5.4.99.19): AAW51_RS11410 (WP_238947834.1, 696 aa), AAW51_RS18970 (WP_047195855.1, 236 aa), AAW51_RS31125 (WP_256364975.1, 387 aa)
  uridine(516) in 16S rRNA = pseudouridine(516) in 16S rRNA
- YbeY, 16S rRNA maturation RNase YbeY (COG0319): AAW51_RS23775 (WP_047196601.1, 154 aa)
- RlmE, 16S rRNA U1369 methylase RlmE/FtsJ (COG0293): AAW51_RS11085 (WP_047194672.1, 226 aa)
Not found in this genome: RsmC (COG2813), IMP4 (COG2136), Nop10 (COG2260), Tsr3 (COG2042), GAR1 (COG3277)
